A KEGG organism pathway
Organism: Ensifer sp. PDNC004 (Prokaryotes > Bacteria > Alphaproteobacteria > Ensifer)
Projected from a reference pathway through KEGG orthologs, so not all of it need apply to this organism.

## Genes
- JVX98_03355: glycoside hydrolase family 2 protein [K01190; EC 3.2.1.23]
- JVX98_01570: beta-N-acetylhexosaminidase [K12373; EC 3.2.1.52]
- JVX98_03450: beta-N-acetylhexosaminidase [K12373; EC 3.2.1.52]
- JVX98_11240: glycoside hydrolase family 2 protein [K01192; EC 3.2.1.25]

Name of this pathway: Other glycan degradation - Ensifer sp. PDNC004
KEGG pathway enp00511
Class: Metabolism > Glycan biosynthesis and metabolism
